L-phenylalanine biosynthesis in Priestia megaterium NBRC 15308 = ATCC 14581

Class: Amino-acid biosynthesis. Proteins placed by automatic annotation (unreviewed entries).

Sub-pathway: phenylpyruvate from prephenate
Step 1 of 1: prephenate dehydratase (EC 4.2.1.51). Genes: pheA (BG04_1647, A0A0B6AUN6)
  prephenate + H(+) = 3-phenylpyruvate + CO2 + H2O [RHEA:21648]
